Ergothioneine biosynthesis in Mycobacterium seoulense

Class: Amino-acid biosynthesis. Proteins placed by automatic annotation (unreviewed entries).

Member: glutamate--cysteine ligase (EC 6.3.2.2). Genes: gshA (MSEO_36240, A0A7I7P2Z4)
  L-cysteine + L-glutamate + ATP = gamma-L-glutamyl-L-cysteine + ADP + phosphate + H(+) [RHEA:13285]
Member: L-histidine N(alpha)-methyltransferase (EC 2.1.1.44). Genes: egtD (MSEO_36210, A0A7I7P540)
  L-histidine + 3 S-adenosyl-L-methionine = hercynine + 3 S-adenosyl-L-homocysteine + 3 H(+) [RHEA:38471]
Member: gamma-glutamyl hercynylcysteine S-oxide hydrolase (EC 3.5.1.118). Genes: egtC (MSEO_36220, A0A7I7P2L9)
  gamma-L-glutamyl-hercynylcysteine S-oxide + H2O = S-(hercyn-2-yl)-L-cysteine S-oxide + L-glutamate [RHEA:42684]
Member: hercynylcysteine S-oxide lyase (EC 4.4.1.36). Genes: egtE (MSEO_36200, A0A7I7P2L7)
  S-(hercyn-2-yl)-L-cysteine S-oxide + AH2 + H(+) = ergothioneine + pyruvate + A + NH4(+) [RHEA:42688]
